Organism: Cellulosimicrobium funkei. Proteins placed by automatic annotation (unreviewed entries).

Member: molybdopterin molybdotransferase (EC 2.10.1.1). Genes: FB00_15015 (A0A0H2KK35), FB00_09900 (A0A0H2L3Q7), E1O70_09470 (A0A4Y8R312), E1O70_02655 (A0A4Y8R6G8)
  adenylyl-molybdopterin + molybdate = Mo-molybdopterin + AMP + H(+) [RHEA:35047]
Member: GTP 3',8-cyclase (EC 4.1.99.22). Genes: moaA (FB00_09915, A0A0H2KMQ0)
  GTP + AH2 + S-adenosyl-L-methionine = (8S)-3',8-cyclo-7,8-dihydroguanosine 5'-triphosphate + 5'-deoxyadenosine + L-methionine + A + H(+) [RHEA:49576]
Member: cyclic pyranopterin monophosphate synthase (EC 4.6.1.17). Genes: moaC (FB00_15025, A0A0H2L194), moaC (E1O70_02645, A0A4Y8R787)
  (8S)-3',8-cyclo-7,8-dihydroguanosine 5'-triphosphate = cyclic pyranopterin phosphate + diphosphate [RHEA:49580]
Other members. Genes: FB00_15045 (A0A0H2KKL3), E1O70_02625 (A0A4Y8R650)

Pathway: molybdopterin biosynthesis (cofactor biosynthesis) in Cellulosimicrobium funkei.
